Lipid metabolism > sphingolipid biosynthesis > glycosylinositol phosphorylceramide (GIPC) biosynthesis > GIPC N-acetylglucosamine transferase (GINT1)
Lolium perenne, MapMan bin assignment (PLAZA 5.0)

Identifier: 5.4.14.4
Parent bin: Lipid metabolism > sphingolipid biosynthesis > glycosylinositol phosphorylceramide (GIPC) biosynthesis

Genes assigned to this bin (2):
- V3.Lp_chr1_0G15532
- V3.Lp_chr4_0G8066
